Photosynthesis > photophosphorylation > chlororespiration > NADH dehydrogenase-like (NDH) complex > lumen subcomplex L > component PnsL4
Durio zibethinus, MapMan bin assignment (PLAZA 5.0)

Identifier: 1.1.8.1.4.4
Parent bin: Photosynthesis > photophosphorylation > chlororespiration > NADH dehydrogenase-like (NDH) complex > lumen subcomplex L

Genes assigned to this bin (2):
- Duzib264G1096
- Duzib147G0218
